Lysine biosynthesis in Rhodoblastus SSC7

Genome GCA_013693735.1 (Alphaproteobacteria); 10 of 12 orthologous groups present.

- MetL1, Aspartate kinase (COG0527; EC 2.7.2.4): HZY79_07360 (QLP97242.1, 413 aa)
  L-aspartate + ATP = 4-phospho-L-aspartate + ADP
- Asd, Aspartate-semialdehyde dehydrogenase (COG0136; EC 1.2.1.11): HZY79_04595 (QLP96817.1, 343 aa)
  L-aspartate 4-semialdehyde + phosphate + NADP(+) = 4-phospho-L-aspartate + NADPH + H(+)
- DapA, 4-hydroxy-tetrahydrodipicolinate synthase (COG0329; EC 4.3.3.7): HZY79_02995 (QLP96566.1, 312 aa), HZY79_04665 (QLP96829.1, 309 aa), HZY79_14140 (QLP98891.1, 298 aa)
  L-aspartate 4-semialdehyde + pyruvate = (2S,4S)-4-hydroxy-2,3,4,5-tetrahydrodipicolinate + H2O + H(+)
- DapB, 4-hydroxy-tetrahydrodipicolinate reductase (COG0289; EC 1.17.1.8): HZY79_01970 (QLP96412.1, 269 aa), HZY79_07975 (QLP97343.1, 301 aa)
  (1) (S)-2,3,4,5-tetrahydrodipicolinate + NAD(+) + H2O = (2S,4S)-4-hydroxy-2,3,4,5-tetrahydrodipicolinate + NADH + H(+). (2) (S)-2,3,4,5-tetrahydrodipicolinate + NADP(+) + H2O = (2S,4S)-4-hydroxy-2,3,4,5-tetrahydrodipicolinate + NADPH + H(+)
- DapD, Tetrahydrodipicolinate N-succinyltransferase (COG2171; EC 2.3.1.117): HZY79_06760 (QLP97151.1, 286 aa)
  (S)-2,3,4,5-tetrahydrodipicolinate + succinyl-CoA + H2O = (S)-2-succinylamino-6-oxoheptanedioate + CoA
- AbgB, N-acetyldiaminopimelate deacetylase (COG1473; EC 3.5.1.47): HZY79_16065 (QLP98596.1, 388 aa)
  N-acetyl-(2S,6S)-2,6-diaminopimelate + H2O = (2S,6S)-2,6-diaminopimelate + acetate
- DapF, Diaminopimelate epimerase (COG0253; EC 5.1.1.7): HZY79_05970 (QLP98730.1, 702 aa)
  (2S,6S)-2,6-diaminopimelate = meso-2,6-diaminopimelate
- LysA, Diaminopimelate decarboxylase (COG0019; EC 4.1.1.20): HZY79_05705 (QLP96990.1, 420 aa), HZY79_07500 (QLP97260.1, 379 aa)
  meso-2,6-diaminopimelate + H(+) = L-lysine + CO2
- ARO8, 2-aminoadipate aminotransferase (COG1167; EC 2.6.1.39): HZY79_05370 (QLP96940.1, 208 aa), HZY79_05785 (QLP98722.1, 391 aa), HZY79_08505 (QLP97426.1, 475 aa)
  L-2-aminoadipate + 2-oxoglutarate = 2-oxoadipate + L-glutamate
- LysX, LysW-2-aminoadipate ligase (COG0189; EC 6.3.2.43): HZY79_06565 (QLP97119.1, 334 aa)
  [amino-group carrier protein]-C-terminal-L-glutamate + L-2-aminoadipate + ATP = [amino-group carrier protein]-C-terminal-N-(1,4-dicarboxybutan-1-yl)-L-glutamine + ADP + phosphate + H(+)
Not found in this genome: Lys2b (COG3320), Saccharopine reductase (COG1748)
